Pathway: Cell cycle - Caulobacter - Marinibacterium anthonyi
KEGG pathway manh04112
Organism: Marinibacterium anthonyi (Prokaryotes > Bacteria > Alphaproteobacteria > Marinibacterium)
Derived from the reference map by orthology, which does not show that the pathway is active here.
Class: Cellular Processes > Cell growth and death

Interactions and regulation (reference wiring, genes placed by orthology):
dnaA induces expression of LA6_003838 [gcrA] and dnaC_3.
LA6_003838 [gcrA] represses expression of dnaC_3.
LA6_002426 [cckA] activates LA6_002688 [chpT] by phosphorylation.

Genes:
lon_2 (LA6_001590): ATP-dependent Lon protease [K01338; EC 3.4.21.53]
lon2 (LA6_005674): ATP-dependent Lon protease [K01338; EC 3.4.21.53]
clpP (LA6_002161): ATP-dependent Clp protease, protease subunit [K01358; EC 3.4.21.92]
dnaA (LA6_000001): chromosomal replication initiator protein [K02313]
dnaC_3 (LA6_003502): replicative DNA helicase [K02314; EC 5.6.2.3]
pleD_1 (LA6_001290): two-component system, cell cycle response regulator [K02488; EC 2.7.7.65]
murG (LA6_003633): UDP-N-acetylglucosamine--N-acetylmuramyl-(pentapeptide) pyrophosphoryl-undecaprenol N-acetylglucosamine transferase [K02563; EC 2.4.1.227]
LA6_004008: hypothetical protein [K02651]
LA6_004009: hypothetical protein [K02651]
ftsZ (LA6_003625): cell division protein FtsZ [K03531]
clpX (LA6_002162): ATP-dependent Clp protease ATP-binding subunit ClpX [K03544]
ftsW (LA6_003634): peptidoglycan glycosyltransferase [K03588; EC 2.4.99.28]
LA6_003627: cell division protein FtsQ [K03589]
ftsA (LA6_003626): cell division protein FtsA [K03590]
LA6_003332: aspartyl protease family protein [K06985]
rseP (LA6_002837): regulator of sigma E protease [K11749; EC 3.4.24.-]
LA6_003838: GcrA cell cycle regulator [K13583]
LA6_002426: two-component system, cell cycle sensor histidine kinase and response regulator CckA [K13587; EC 2.7.13.3]
LA6_002688: histidine phosphotransferase ChpT [K13588]
